# Mannose type O-glycan biosynthesis - Equus asinus (ass)
KEGG pathway eai00515
Organism: Equus asinus (ass) (Eukaryotes > Animals > Mammals > Perissodactyla)
The steps and any description are KEGG's general ones. This genome's genes are matched to them by orthology.
Class: Metabolism > Glycan biosynthesis and metabolism

[O-glycan biosynthesis, mannose type (core M3) (module M00872, complete in this genome)]
Step 1: Dolichyl phosphate D-mannose + [Protein]-L-serine => (Man)1 (Ser/Thr)1. Dolichyl phosphate D-mannose + [Protein]-L-serine <=> Dolichyl phosphate + G13027 (R07620, EC 2.4.1.109). Catalysed by dolichyl-phosphate-mannose-protein mannosyltransferase: POMT2 (106830956), POMT1 (106845381).
Step 2: (Man)1 (Ser/Thr)1 => (GlcNAc)1 (Man)1 (Ser/Thr)1. UDP-N-acetyl-D-glucosamine + G13027 <=> UDP + G13087 (R11407, EC 2.4.1.312). Catalysed by protein O-mannose beta-1,4-N-acetylglucosaminyltransferase: POMGNT2 (106843158).
Step 3: (GlcNAc)1 (Man)1 (Ser/Thr)1 => O-mannose core M3. G13087 + UDP-N-acetyl-D-galactosamine <=> O-mannose core M3 + UDP (R12292, EC 2.4.1.313). Catalysed by beta-1,3-N-acetylgalactosaminyltransferase 2: B3GALNT2 (106834710).
Step 4: O-mannose core M3 => Phospho-core M3. O-mannose core M3 + ATP <=> Phospho-core M3 + ADP (R12293, EC 2.7.1.183). Catalysed by glycoprotein-mannosyl O6-kinase: POMK (106828970).
Step 5: New starting compound: CTP + D-Ribitol 5-phosphate => CDP-ribitol. CTP + D-Ribitol 5-phosphate <=> Diphosphate + CDP-ribitol (R02921, EC 2.7.7.40). Catalysed by D-ribitol-5-phosphate cytidylyltransferase: CRPPA (106824377).
Step 6: CDP-ribitol + Phospho-core M3 => (GalNAc)1 (GlcNAc)1 (Man)1 (Rib-ol)1 (P)2 (Ser/Thr)1. Phospho-core M3 + CDP-ribitol <=> G13093 + CMP (R12294, EC 2.7.8.-). Catalysed by fukutin: FKTN (106826904).
Step 7: (GalNAc)1 (GlcNAc)1 (Man)1 (Rib-ol)1 (P)2 (Ser/Thr)1 => (GalNAc)1 (GlcNAc)1 (Man)1 (Rib-ol)2 (P)3 (Ser/Thr)1. G13093 + CDP-ribitol <=> G13094 + CMP (R12295, EC 2.7.8.-). Catalysed by fukutin-related protein: FKRP (123281125).
Step 8: (GalNAc)1 (GlcNAc)1 (Man)1 (Rib-ol)2 (P)3 (Ser/Thr)1 => (GalNAc)1 (GlcNAc)1 (Man)1 (Rib-ol)2 (Xyl)1 (P)3 (Ser/Thr)1. UDP-D-xylose + G13094 <=> UDP + G13095 (R12244, EC 2.4.2.61). Catalysed by alpha-dystroglycan beta1,4-xylosyltransferase: RXYLT1 (106843751).
Step 9: (GalNAc)1 (GlcNAc)1 (Man)1 (Rib-ol)2 (Xyl)1 (P)3 (Ser/Thr)1 => (GalNAc)1 (GlcA)1 (GlcNAc)1 (Man)1 (Rib-ol)2 (Xyl)1 (P)3 (Ser/Thr)1. G13095 + UDP-D-glucuronate <=> G13096 + UDP (R12296, EC 2.4.1.-). Catalysed by beta-1,4-glucuronyltransferase 1: B4GAT1 (106833533).
Step 10: (GalNAc)1 (GlcA)1 (GlcNAc)1 (Man)1 (Rib-ol)2 (Xyl)1 (P)3 (Ser/Thr)1 => (GalNAc)1 (GlcA)1 (GlcNAc)1 (Man)1 (Rib-ol)2 (Xyl)2 (P)3 (Ser/Thr)1. G13096 + UDP-D-xylose <=> G13097 + UDP (R12297, EC 2.4.2.-). Catalysed by glycosyltransferase-like protein LARGE: LARGE1 (106825739), LARGE2 (106843987).
Step 11: (GalNAc)1 (GlcA)1 (GlcNAc)1 (Man)1 (Rib-ol)2 (Xyl)2 (P)3 (Ser/Thr)1 => (GalNAc)1 (GlcA)2 (GlcNAc)1 (Man)1 (Rib-ol)2 (Xyl)2 (P)3 (Ser/Thr)1. G13097 + UDP-D-glucuronate <=> G13098 + UDP (R12298, EC 2.4.1.-). Catalysed by glycosyltransferase-like protein LARGE: LARGE1, LARGE2.

[Further reactions]
(Man)1 (Ser/Thr)1 => (GlcNAc)1 (Man)1 (Ser/Thr)1. UDP-N-acetyl-D-glucosamine + G13027 <=> UDP + G13026 (R07619, EC 2.4.1.-). Catalysed by beta-1,2-N-acetylglucosaminyltransferase: POMGNT1 (106822592).
(GlcNAc)1 (Man)1 (Ser/Thr)1 => (GlcNAc)2 (Man)1 (Ser/Thr)1. UDP-N-acetyl-D-glucosamine + G13026 <=> UDP + G13028 (R07621, EC 2.4.1.-). Catalysed by mannosyl alpha-1,6-glycoprotein beta-1,6-N-acetyl-glucosaminyltransferase, isozyme B: MGAT5B (106830345).

[Other genes on the map]
B3GAT1 (106846908): galactosylgalactosylxylosylprotein 3-beta-glucuronosyltransferase 1 isoform X2 [K00735; EC 2.4.1.135]
ST3GAL3 (106847915): CMP-N-acetylneuraminate-beta-1,4-galactoside alpha-2,3-sialyltransferase isoform X1 [K00781; EC 2.4.3.6]
FUT9 (106832465): 4-galactosyl-N-acetylglucosaminide 3-alpha-L-fucosyltransferase 9 [K03663; EC 2.4.1.152]
FUT4 (106827480): LOW QUALITY PROTEIN: alpha-(1,3)-fucosyltransferase 4 [K07632; EC 2.4.1.-]
B4GALT1 (106841463): beta-1,4-galactosyltransferase 1 [K07966; EC 2.4.1.22, 2.4.1.90, 2.4.1.38, 2.4.1.-]
B4GALT2 (106847911): beta-1,4-galactosyltransferase 2 isoform X1 [K07967; EC 2.4.1.22, 2.4.1.90, 2.4.1.38, 2.4.1.-]
106822347: beta-1,4-galactosyltransferase 3-like isoform X1 [K07968; EC 2.4.1.90, 2.4.1.38, 2.4.1.-]
B4GALT3 (106827571): beta-1,4-galactosyltransferase 3 [K07968; EC 2.4.1.90, 2.4.1.38, 2.4.1.-]
CHST10 (106823614): carbohydrate sulfotransferase 10 [K09674; EC 2.8.2.-]
B3GAT2 (106834293): galactosylgalactosylxylosylprotein 3-beta-glucuronosyltransferase 2 isoform X1 [K10157; EC 2.4.1.135]

[Modules complete in this genome]
O-glycan biosynthesis, mannose type (core M3) (M00872)
